XMP biosynthesis via de novo pathway in Oesophagostomum dentatum

Class: Purine metabolism. Proteins placed by automatic annotation (unreviewed entries).

Sub-pathway: XMP from IMP
Step 1 of 1: IMP dehydrogenase (EC 1.1.1.205). Genes: OESDEN_19005 (A0A0B1S8P1)
  IMP + NAD(+) + H2O = XMP + NADH + H(+) [RHEA:11708]
